Protein lipoylation via endogenous pathway in Thalassobius vesicularis

Class: Protein modification. Proteins placed by automatic annotation (unreviewed entries).

Sub-pathway: protein N(6)-(lipoyl)lysine from octanoyl-[acyl-carrier-protein]
Step 1 of 2: lipoyl(octanoyl) transferase (EC 2.3.1.181). Genes: lipB (E7681_03970, A0A4V3UZ71)
  octanoyl-[ACP] + L-lysyl-[protein] = N(6)-octanoyl-L-lysyl-[protein] + holo-[ACP] + H(+) [RHEA:17665]
Step 2 of 2: lipoyl synthase (EC 2.8.1.8). Genes: lipA (E7681_08495, A0A4V3UZ79)
  [[Fe-S] cluster scaffold protein carrying a second [4Fe-4S](2+) cluster] + N(6)-octanoyl-L-lysyl-[protein] + 2 oxidized [2Fe-2S]-[ferredoxin] + 2 S-adenosyl-L-methionine + 4 H(+) = [[Fe-S] cluster scaffold protein] + N(6)-[(R)-dihydrolipoyl]-L-lysyl-[protein] + 4 Fe(3+) + 2 hydrogen sulfide + 2 5'-deoxyadenosine + 2 L-methionine + 2 reduced [2Fe-2S]-[ferredoxin] [RHEA:16585]
